Gut microbiome atlas model msp_1277: Primary bile acid biosynthesis
Organism: unclassified Acidaminococcus (metagenomic species pangenome msp_1277)
4 reactions.
The model file names no subsystems; reactions are grouped by the subsystem or pathway that their identifiers have in BiGG, VMH, KEGG or MetaCyc, so a group may be only a fragment of its pathway.

1. 3alpha,7alpha-Dihydroxy-5beta-cholestane:NAD+ oxidoreductase, EC 1.1.1.50, 1.1.1.53
   NADH + H+ + 7alpha-Hydroxy-5beta-cholestan-3-one → NAD + 5beta-Cholestane-3alpha,7alpha-diol  (cytosol)

2. 3alpha,7alpha-Dihydroxy-5beta-cholestane:NADP+ oxidoreductase, EC 1.1.1.50, 1.1.1.53
   NADPH + H+ + 7alpha-Hydroxy-5beta-cholestan-3-one → NADP + 5beta-Cholestane-3alpha,7alpha-diol  (cytosol)

3. 3alpha,7alpha,12alpha-Trihydroxy-5beta-cholestane:NAD+, EC 1.1.1.50, 1.1.1.53
   NADH + H+ + 7alpha,12alpha-Dihydroxy-5beta-cholestan-3-one → NAD + 3alpha,7alpha,12alpha-Trihydroxycoprostane  (cytosol)

4. 3alpha,7alpha,12alpha-Trihydroxy-5beta-cholestane:NADP+, EC 1.1.1.50, 1.1.1.53
   NADPH + H+ + 7alpha,12alpha-Dihydroxy-5beta-cholestan-3-one → NADP + 3alpha,7alpha,12alpha-Trihydroxycoprostane  (cytosol)